Organism: Homo sapiens

Components:
1. KANK3 (KN motif and ankyrin repeat domain-containing protein 3, UniProt Q6NY19)
2. FMNL3 (Formin-like protein 3, UniProt Q8IVF7)
3. FMNL2 (Formin-like protein 2, UniProt Q96PY5)

hu.MAP: huMAP3_01527.1
Evidence: machine learning method evidence used in automatic assertion (ECO:0008004)

Complex: Predicted complex FMNL2-FMNL3-KANK3
Complex Portal accession: CPX-23810